AMP biosynthesis via salvage pathway in Linnemannia elongata AG-77

Class: Purine metabolism. Proteins placed by automatic annotation (unreviewed entries).

Sub-pathway: AMP from adenine
Step 1 of 1: adenine phosphoribosyltransferase (EC 2.4.2.7). Genes: K457DRAFT_144668 (A0A197K5T8)
  AMP + diphosphate = 5-phospho-alpha-D-ribose 1-diphosphate + adenine [RHEA:16609]

Sub-pathway: AMP from adenosine
Step 1 of 1: adenosine kinase (EC 2.7.1.20). Genes: K457DRAFT_139041 (A0A197JUQ2)
  adenosine + ATP = AMP + ADP + H(+) [RHEA:20824]
